Photobacterium_sp__A22_bc66__testmultiplegenomes_RAST_fbamodel_SEED_model (TheMEMOLab/SalmonMicrobialGenomeAtlas_SMGA), a genome-scale metabolic model of Photobacterium sp.: subsystems with one or two reactions
The model file names no subsystems; reactions are grouped by the subsystem or pathway that their identifiers have in BiGG, VMH, KEGG or MetaCyc, so a group may be only a fragment of its pathway.

glycerol-3-phosphate to cytochrome bo oxidase electron transfer
- Glycerol-3-phosphate + Ubiquinone-8 -> Glycerone-phosphate + Ubiquinol-8 in the cytosol_0. sn glycerol 3 phosphate ubiquinone 8 oxidoreductase (EC 1.1.5.3, 1.1.99.5), encoded by (Photobacterium_sp._A22_bc66__testmultiplegenomes.RAST.CDS.480 or Photobacterium_sp._A22_bc66__testmultiplegenomes.RAST.CDS.479) or Photobacterium_sp._A22_bc66__testmultiplegenomes.RAST.CDS.2673 or (Photobacterium_sp._A22_bc66__testmultiplegenomes.RAST.CDS.2671 and Photobacterium_sp._A22_bc66__testmultiplegenomes.RAST.CDS.2672).
- Glycerol-3-phosphate + 2-Demethylmenaquinone 8 -> Glycerone-phosphate + 2-Demethylmenaquinol 8 in the cytosol_0. anaerobic glycerol 3 phosphate dehydrogenase (EC 1.1.5.3, 1.1.99.5), encoded by (Photobacterium_sp._A22_bc66__testmultiplegenomes.RAST.CDS.480 or Photobacterium_sp._A22_bc66__testmultiplegenomes.RAST.CDS.479) or (Photobacterium_sp._A22_bc66__testmultiplegenomes.RAST.CDS.2671 and Photobacterium_sp._A22_bc66__testmultiplegenomes.RAST.CDS.2672).

(aminomethyl)phosphonate degradation
- H2O + PPi -> 2 Phosphate + H+ in the cytosol_0. diphosphate phosphohydrolase (EC 3.6.1.1), encoded by Photobacterium_sp._A22_bc66__testmultiplegenomes.RAST.CDS.63 or (Photobacterium_sp._A22_bc66__testmultiplegenomes.RAST.CDS.1939 or Photobacterium_sp._A22_bc66__testmultiplegenomes.RAST.CDS.3640).

Taurine and hypotaurine metabolism
- ATP + Acetate <-> ADP + Acetylphosphate in the cytosol_0. ATP:acetate phosphotransferase (EC 2.7.2.1, 2.7.2.15), encoded by Photobacterium_sp._A22_bc66__testmultiplegenomes.RAST.CDS.4627 or Photobacterium_sp._A22_bc66__testmultiplegenomes.RAST.CDS.1137.
- Phosphate + Acetyl-CoA <-> CoA + Acetylphosphate in the cytosol_0. acetyl CoA phosphate acetyltransferase (EC 2.3.1.8), encoded by Photobacterium_sp._A22_bc66__testmultiplegenomes.RAST.CDS.1136.

mixed acid fermentation
- Formate + H+ -> CO2 + H2 in the cytosol_0. Formate-hydrogen lyase, encoded by Photobacterium_sp._A22_bc66__testmultiplegenomes.RAST.CDS.1264 or Photobacterium_sp._A22_bc66__testmultiplegenomes.RAST.CDS.1266 or Photobacterium_sp._A22_bc66__testmultiplegenomes.RAST.CDS.1265 or Photobacterium_sp._A22_bc66__testmultiplegenomes.RAST.CDS.1267.

glycerol degradation I
- Glycerol [cytosol_0] <-> Glycerol [extracellular_0]. glycerol transport in/out via diffusion reversible, encoded by Photobacterium_sp._A22_bc66__testmultiplegenomes.RAST.CDS.583.

Carbon fixation pathways in prokaryotes
- NADPH + Acrylyl-CoA <-> NADP + Propionyl-CoA in the cytosol_0. propanoyl CoA NADP plus 2 oxidoreductase (EC 1.3.1.-, 1.3.1.84), encoded by Photobacterium_sp._A22_bc66__testmultiplegenomes.RAST.CDS.397.
- FAD + Succinate + H+ -> Fumarate + FADH2 in the cytosol_0. Succinate:(acceptor) oxidoreductase (EC 1.3.99.1), encoded by Photobacterium_sp._A22_bc66__testmultiplegenomes.RAST.CDS.2985 or Photobacterium_sp._A22_bc66__testmultiplegenomes.RAST.CDS.2986 or (Photobacterium_sp._A22_bc66__testmultiplegenomes.RAST.CDS.154 or Photobacterium_sp._A22_bc66__testmultiplegenomes.RAST.CDS.5156) or (Photobacterium_sp._A22_bc66__testmultiplegenomes.RAST.CDS.5157 or Photobacterium_sp._A22_bc66__testmultiplegenomes.RAST.CDS.155).

superoxide radicals degradation
- O2 + H2O2 -> 2 H+ + 2 O2- in the cytosol_0. Superoxide:superoxide oxidoreductase (EC 1.15.1.1), encoded by Photobacterium_sp._A22_bc66__testmultiplegenomes.RAST.CDS.1388.

Butanoate metabolism
- Acetate + Butyryl-CoA -> Acetyl-CoA + Butyrate in the cytosol_0. Butanoyl-CoA:acetate CoA-transferase (EC 2.8.3.8), encoded by Photobacterium_sp._A22_bc66__testmultiplegenomes.RAST.CDS.4136 or Photobacterium_sp._A22_bc66__testmultiplegenomes.RAST.CDS.4135.
- ATP + CoA + Acetoacetate -> PPi + AMP + H+ + Acetoacetyl-CoA in the cytosol_0. Acetoacetate:CoA ligase (AMP-forming) (EC 6.2.1.16), encoded by (Photobacterium_sp._A22_bc66__testmultiplegenomes.RAST.CDS.2705 or Photobacterium_sp._A22_bc66__testmultiplegenomes.RAST.CDS.2958 or Photobacterium_sp._A22_bc66__testmultiplegenomes.RAST.CDS.4414 or Photobacterium_sp._A22_bc66__testmultiplegenomes.RAST.CDS.2294 or Photobacterium_sp._A22_bc66__testmultiplegenomes.RAST.CDS.5184 or Photobacterium_sp._A22_bc66__testmultiplegenomes.RAST.CDS.2706 or Photobacterium_sp._A22_bc66__testmultiplegenomes.RAST.CDS.18) or (Photobacterium_sp._A22_bc66__testmultiplegenomes.RAST.CDS.5334 or Photobacterium_sp._A22_bc66__testmultiplegenomes.RAST.CDS.5335).

ATP biosynthesis
- ADP [cytosol_0] + Phosphate [cytosol_0] + 4 H+ [extracellular_0] <-> H2O [cytosol_0] + ATP [cytosol_0] + 3 H+ [cytosol_0]. F1 ATPase (EC 3.6.3.14, 7.1.2.2), encoded by (Photobacterium_sp._A22_bc66__testmultiplegenomes.RAST.CDS.363 or Photobacterium_sp._A22_bc66__testmultiplegenomes.RAST.CDS.4578) or (Photobacterium_sp._A22_bc66__testmultiplegenomes.RAST.CDS.364 or Photobacterium_sp._A22_bc66__testmultiplegenomes.RAST.CDS.4579) or ((Photobacterium_sp._A22_bc66__testmultiplegenomes.RAST.CDS.4574 or Photobacterium_sp._A22_bc66__testmultiplegenomes.RAST.CDS.359) and (Photobacterium_sp._A22_bc66__testmultiplegenomes.RAST.CDS.362 or Photobacterium_sp._A22_bc66__testmultiplegenomes.RAST.CDS.4577) and (Photobacterium_sp._A22_bc66__testmultiplegenomes.RAST.CDS.360 or Photobacterium_sp._A22_bc66__testmultiplegenomes.RAST.CDS.4575) and (Photobacterium_sp._A22_bc66__testmultiplegenomes.RAST.CDS.366 or Photobacterium_sp._A22_bc66__testmultiplegenomes.RAST.CDS.4581) and (Photobacterium_sp._A22_bc66__testmultiplegenomes.RAST.CDS.358 or Photobacterium_sp._A22_bc66__testmultiplegenomes.RAST.CDS.4573) and (Photobacterium_sp._A22_bc66__testmultiplegenomes.RAST.CDS.4576 or Photobacterium_sp._A22_bc66__testmultiplegenomes.RAST.CDS.361)) or (Photobacterium_sp._A22_bc66__testmultiplegenomes.RAST.CDS.365 or Photobacterium_sp._A22_bc66__testmultiplegenomes.RAST.CDS.4580).

superpathway of methylglyoxal degradation
- D-Lactate + Ubiquinone-8 -> Pyruvate + Ubiquinol-8 in the cytosol_0. D-lactate dehydrogenase (EC 1.1.-.-, 1.1.2.4, 1.1.5.-), encoded by Photobacterium_sp._A22_bc66__testmultiplegenomes.RAST.CDS.2815.

aerobic respiration I (cytochrome c)
- NADH + H+ + Ubiquinone-8 -> NAD + Ubiquinol-8 in the cytosol_0. dihydronicotinamide adenine dinucleotide coenzyme Q reductase (EC 1.6.5.2, 1.6.5.3, 1.6.5.9), encoded by (Photobacterium_sp._A22_bc66__testmultiplegenomes.RAST.CDS.1568 or Photobacterium_sp._A22_bc66__testmultiplegenomes.RAST.CDS.4366) or Photobacterium_sp._A22_bc66__testmultiplegenomes.RAST.CDS.5344.
- Succinate + Ubiquinone-8 -> Fumarate + Ubiquinol-8 in the cytosol_0. fumarate reductase complex ie FRD involved in anaerobic respiration repressed in aerobic respiration (EC 1.3.5.1, 1.3.99.1), encoded by (Photobacterium_sp._A22_bc66__testmultiplegenomes.RAST.CDS.152 or Photobacterium_sp._A22_bc66__testmultiplegenomes.RAST.CDS.5154) or ((Photobacterium_sp._A22_bc66__testmultiplegenomes.RAST.CDS.5157 or Photobacterium_sp._A22_bc66__testmultiplegenomes.RAST.CDS.155) and Photobacterium_sp._A22_bc66__testmultiplegenomes.RAST.CDS.2985 and Photobacterium_sp._A22_bc66__testmultiplegenomes.RAST.CDS.2986 and (Photobacterium_sp._A22_bc66__testmultiplegenomes.RAST.CDS.5156 or Photobacterium_sp._A22_bc66__testmultiplegenomes.RAST.CDS.154)) or Photobacterium_sp._A22_bc66__testmultiplegenomes.RAST.CDS.2983 or Photobacterium_sp._A22_bc66__testmultiplegenomes.RAST.CDS.2984 or (Photobacterium_sp._A22_bc66__testmultiplegenomes.RAST.CDS.5155 or Photobacterium_sp._A22_bc66__testmultiplegenomes.RAST.CDS.153).

sedoheptulose bisphosphate bypass
- ATP + Sedoheptulose7-phosphate -> ADP + H+ + Sedoheptulose 1,7-bisphosphate in the cytosol_0. ATP:Sedoheptulose 7-phosphate 1-phosphotransferase (EC 2.7.1.11), encoded by Photobacterium_sp._A22_bc66__testmultiplegenomes.RAST.CDS.571.

pentose phosphate pathway (oxidative branch) I
- NADP + D-glucose-6-phosphate -> NADPH + H+ + 6-phospho-D-glucono-1-5-lactone in the cytosol_0. D glucose 6 phosphate NADP plus 1 oxidoreductase (EC 1.1.1.363, 1.1.1.49), encoded by Photobacterium_sp._A22_bc66__testmultiplegenomes.RAST.CDS.2578.

methanogenesis from H2 and CO2
- H2O + Formyl-methanofurans + 2 Oxidizedferredoxin <-> CO2 + H+ + Methanofurans + 2 Reducedferredoxin in the cytosol_0. rxn46184_c0 (EC 1.2.7.12), encoded by Photobacterium_sp._A22_bc66__testmultiplegenomes.RAST.CDS.3288 or Photobacterium_sp._A22_bc66__testmultiplegenomes.RAST.CDS.2658.

Biosynthesis of siderophore group nonribosomal peptides
- H2O + Isochorismate -> Pyruvate + 2,3-Dihydroxy-2,3-dihydrobenzoate in the cytosol_0. Isochorismate pyruvate-hydrolase (EC 3.3.2.1), encoded by Photobacterium_sp._A22_bc66__testmultiplegenomes.RAST.CDS.2775 or Photobacterium_sp._A22_bc66__testmultiplegenomes.RAST.CDS.1989 or Photobacterium_sp._A22_bc66__testmultiplegenomes.RAST.CDS.3869 or Photobacterium_sp._A22_bc66__testmultiplegenomes.RAST.CDS.1710.

S-adenosyl-L-methionine cycle I
- S-Ribosylhomocysteine -> Homocysteine + 4-5-dihydroxy-2-3-pentanedione in the cytosol_0. S ribosylhomocysteine lyase (EC 4.4.1.21), encoded by Photobacterium_sp._A22_bc66__testmultiplegenomes.RAST.CDS.940.

superpathway of (Kdo)2-lipid A biosynthesis
- D-Arabinose5-phosphate <-> D-Ribulose5-phosphate in the cytosol_0. D arabinose 5 phosphate aldose ketose isomerase (EC 5.3.1.13), encoded by Photobacterium_sp._A22_bc66__testmultiplegenomes.RAST.CDS.748.

2-deoxy-D-glucose 6-phosphate degradation
- NAD + 2-Deoxy-D-gluconate <-> NADH + H+ + 3-Dehydro-2-deoxy-D-gluconate in the cytosol_0. 2-deoxy-D-gluconate 3-dehydrogenase (EC 1.1.1.125), encoded by Photobacterium_sp._A22_bc66__testmultiplegenomes.RAST.CDS.4300.
- H2O + 2-Deoxy-D-glucose 6-phosphate -> Phosphate + H+ + 2-Deoxy-D-glucose in the cytosol_0. 2-Deoxy-D-glucose 6-phosphate phosphohydrolase (EC 3.1.3.68), encoded by Photobacterium_sp._A22_bc66__testmultiplegenomes.RAST.CDS.1838.

sporopollenin precursors biosynthesis
- H2O + Lauroyl-CoA -> CoA + H+ + ddca in the cytosol_0. lauroyl CoA hydrolase (EC 3.1.2.2), encoded by Photobacterium_sp._A22_bc66__testmultiplegenomes.RAST.CDS.3056.

Cyanoamino acid metabolism
- L-Glutamate + L-3-Cyanoalanine <-> H2O + gamma-Glutamyl-beta-cyanoalanine in the cytosol_0. (5-Glutamyl)-peptide:amino-acid 5-glutamyltransferase (EC 2.3.2.2), encoded by Photobacterium_sp._A22_bc66__testmultiplegenomes.RAST.CDS.277.

L-lysine biosynthesis I
- Pyruvate + L-Aspartate4-semialdehyde -> 2 H2O + H+ + Dihydrodipicolinate in the cytosol_0. L Aspartate 4 semialdehyde hydro lyase adding pyruvate and cyclizing (EC 4.2.1.52), encoded by Photobacterium_sp._A22_bc66__testmultiplegenomes.RAST.CDS.1066.

superpathway of phospholipid biosynthesis I (bacteria)
- Glycerol-3-phosphate + strcoa -> CoA + 1-octadecanoyl-sn-glycerol 3-phosphate in the cytosol_0. acyl CoA sn glycerol 3 phosphate 1 O acyltransferase (EC 2.3.1.15), encoded by Photobacterium_sp._A22_bc66__testmultiplegenomes.RAST.CDS.484.

Lipoic acid metabolism
- ATP + Lipoate -> PPi + Lipoyl-AMP in the cytosol_0. ATP:lipoate adenylyltransferase (EC 2.7.7.63), encoded by Photobacterium_sp._A22_bc66__testmultiplegenomes.RAST.CDS.5309 or Photobacterium_sp._A22_bc66__testmultiplegenomes.RAST.CDS.4905.
- ATP + (R)-Lipoic acid -> PPi + Lipoyl-AMP in the cytosol_0. ATP:lipoate adenylyltransferase (EC 2.7.7.63), encoded by Photobacterium_sp._A22_bc66__testmultiplegenomes.RAST.CDS.4905 or Photobacterium_sp._A22_bc66__testmultiplegenomes.RAST.CDS.5309.

Butirosin and neomycin biosynthesis
- NADPH + FMN + 2 H+ -> NADP + FMNH2 in the cytosol_0. FMNH2:NADP+ oxidoreductase (EC 1.5.1.-, 1.5.1.29, 1.5.1.38), encoded by Photobacterium_sp._A22_bc66__testmultiplegenomes.RAST.CDS.1546.

rubber biosynthesis
- Isopentenyldiphosphate + Farnesyldiphosphate -> PPi + H+ + trans,trans,cis-Geranylgeranyl diphosphate in the cytosol_0. Farnesyl diphosphate Isopentenyl diphosphate farnesyl cistransferase (EC 2.5.1.-), encoded by Photobacterium_sp._A22_bc66__testmultiplegenomes.RAST.CDS.1006.

Tryptophan metabolism
- H2O + L-Tryptophan -> NH3 + Pyruvate + indol in the cytosol_0. L tryptophan indole lyase deaminating pyruvate forming (EC 4.1.99.1), encoded by Photobacterium_sp._A22_bc66__testmultiplegenomes.RAST.CDS.5050 or Photobacterium_sp._A22_bc66__testmultiplegenomes.RAST.CDS.1431.
- 2-Amino-3-carboxymuconate semialdehyde -> H2O + Quinolinate in the cytosol_0. rxn02989, encoded by unknown gene.

Lipid A-core biosynthesis (E. coli K-12)
- kdo2-lipid a + 3 H+ + ADP-L-glycero-D-manno-heptose -> ADP + heptosyl-kdo2-lipidA in the cytosol_0. heptosyltransferase I (LPS core synthesis) (EC 2.4.-.-), encoded by unknown gene.
- ADP-L-glycero-D-manno-heptose + heptosyl-kdo2-lipidA <-> ADP + heptosyl-heptosyl-kdo2-lipidA in the cytosol_0. heptosyltransferase II (LPS core synthesis) (EC 2.-.-.-), encoded by Photobacterium_sp._A22_bc66__testmultiplegenomes.RAST.CDS.552 or (Photobacterium_sp._A22_bc66__testmultiplegenomes.RAST.CDS.553 or Photobacterium_sp._A22_bc66__testmultiplegenomes.RAST.CDS.547).

glycerol degradation V
- Phosphoenolpyruvate + Glycerone <-> Pyruvate + Glycerone-phosphate in the cytosol_0. Phosphoenolpyruvate:glycerone phosphotransferase (EC 2.7.1.121), encoded by Photobacterium_sp._A22_bc66__testmultiplegenomes.RAST.CDS.3155 or Photobacterium_sp._A22_bc66__testmultiplegenomes.RAST.CDS.4491 or Photobacterium_sp._A22_bc66__testmultiplegenomes.RAST.CDS.4491 or Photobacterium_sp._A22_bc66__testmultiplegenomes.RAST.CDS.4490 or Photobacterium_sp._A22_bc66__testmultiplegenomes.RAST.CDS.4491 or Photobacterium_sp._A22_bc66__testmultiplegenomes.RAST.CDS.4489 or Photobacterium_sp._A22_bc66__testmultiplegenomes.RAST.CDS.4491.

formaldehyde oxidation II (glutathione-dependent)
- NADP + S-(Hydroxymethyl)glutathione <-> NADPH + H+ + S-Formylglutathione in the cytosol_0. S-(hydroxymethyl)glutathione:NADP+ oxidoreductase (EC 1.1.1.284), encoded by Photobacterium_sp._A22_bc66__testmultiplegenomes.RAST.CDS.2516 or Photobacterium_sp._A22_bc66__testmultiplegenomes.RAST.CDS.3233.

heterolactic fermentation
- NAD + 6-Phospho-D-gluconate -> NADH + CO2 + D-Ribulose5-phosphate in the cytosol_0. rxn11040 (EC 1.1.1.343, 1.1.1.44), encoded by Photobacterium_sp._A22_bc66__testmultiplegenomes.RAST.CDS.2576.

Geraniol degradation
- 3-Hydroxy-3-(4-methylpent-3-en-1-yl)glutaryl-CoA <-> Acetate + 7-Methyl-3-oxo-6-octenoyl-CoA in the cytosol_0. 3 hydroxy 3 4 methylpent 3 en 1 ylglutaryl CoA acetate lyase 7 methyl 3 oxooct 6 enoyl CoA forming (EC 4.1.3.26, 4.1.3.4), encoded by Photobacterium_sp._A22_bc66__testmultiplegenomes.RAST.CDS.4088.

adenosylcobalamin biosynthesis II (aerobic)
- S-Adenosyl-L-methionine + UroporphyrinogenIII <-> S-Adenosyl-homocysteine + H+ + Precorrin 1 in the cytosol_0. S-adenosyl-L-methionine:uroporphyrinogen-III C-methyltransferase (EC 2.1.1.107), encoded by Photobacterium_sp._A22_bc66__testmultiplegenomes.RAST.CDS.1438 or Photobacterium_sp._A22_bc66__testmultiplegenomes.RAST.CDS.1439 or Photobacterium_sp._A22_bc66__testmultiplegenomes.RAST.CDS.88 or Photobacterium_sp._A22_bc66__testmultiplegenomes.RAST.CDS.2597.
- S-Adenosyl-L-methionine + Precorrin 1 <-> S-Adenosyl-homocysteine + Precorrin 2 in the cytosol_0. S-adenosyl-L-methionine:precorrin-1 C-methyltransferase (EC 2.1.1.107), encoded by Photobacterium_sp._A22_bc66__testmultiplegenomes.RAST.CDS.88 or Photobacterium_sp._A22_bc66__testmultiplegenomes.RAST.CDS.2597 or Photobacterium_sp._A22_bc66__testmultiplegenomes.RAST.CDS.1438 or Photobacterium_sp._A22_bc66__testmultiplegenomes.RAST.CDS.1439.

D-Alanine metabolism
- L-Alanine <-> D-Alanine in the cytosol_0. alanine racemase (EC 5.1.1.1), encoded by (Photobacterium_sp._A22_bc66__testmultiplegenomes.RAST.CDS.118 or Photobacterium_sp._A22_bc66__testmultiplegenomes.RAST.CDS.119) or Photobacterium_sp._A22_bc66__testmultiplegenomes.RAST.CDS.1608.
- ATP + 2 D-Alanine -> ADP + Phosphate + H+ + Ala-Ala in the cytosol_0. D-AlanineD-Alanine ligase (ADP-forming) (EC 6.3.2.4), encoded by Photobacterium_sp._A22_bc66__testmultiplegenomes.RAST.CDS.2251 or Photobacterium_sp._A22_bc66__testmultiplegenomes.RAST.CDS.3714.

Synthesis and degradation of ketone bodies
- HMG-CoA <-> Acetyl-CoA + Acetoacetate in the cytosol_0. S 3 hydroxy 3 methylglutaryl CoA acetoacetate lyase acetyl CoA forming (EC 4.1.3.4), encoded by Photobacterium_sp._A22_bc66__testmultiplegenomes.RAST.CDS.4088.
- Succinyl-CoA + Acetoacetate <-> Succinate + Acetoacetyl-CoA in the cytosol_0. succinyl CoA acetoacetate CoA transferase (EC 2.8.3.5), encoded by Photobacterium_sp._A22_bc66__testmultiplegenomes.RAST.CDS.4136 and Photobacterium_sp._A22_bc66__testmultiplegenomes.RAST.CDS.4135.

acetoin degradation
- NAD + CoA + ACTN <-> NADH + Acetyl-CoA + H+ + Acetaldehyde in the cytosol_0. acetyl CoA acetoin O acetyltransferase (EC 2.3.1.190), encoded by Photobacterium_sp._A22_bc66__testmultiplegenomes.RAST.CDS.3808 or Photobacterium_sp._A22_bc66__testmultiplegenomes.RAST.CDS.3809.

Biosynthesis of unsaturated fatty acids
- H2O + strcoa -> CoA + H+ + ocdca in the cytosol_0. Stearoyl CoA hydrolase (EC 3.1.2.2), encoded by Photobacterium_sp._A22_bc66__testmultiplegenomes.RAST.CDS.3056.

ophiobolin F biosynthesis
- Isopentenyldiphosphate + Geranylgeranyl diphosphate -> PPi + H+ + pendp in the cytosol_0. geranylgeranyl diphosphate isopentenyl diphosphate transtransferase (EC 2.5.1.81), encoded by Photobacterium_sp._A22_bc66__testmultiplegenomes.RAST.CDS.51.

enterobacterial common antigen biosynthesis
- UDP-N-acetylglucosamine + Undecaprenylphosphate <-> UMP + Undecaprenyl diphospho N-acetyl-glucosamine in the cytosol_0. UDP N acetyl D glucosamine undecaprenyl phosphate N acetyl D glucosamine phosphotransferase (EC 2.7.8.33), encoded by Photobacterium_sp._A22_bc66__testmultiplegenomes.RAST.CDS.1295 or Photobacterium_sp._A22_bc66__testmultiplegenomes.RAST.CDS.1239 or Photobacterium_sp._A22_bc66__testmultiplegenomes.RAST.CDS.1293.

phenylmercury acetate degradation
- NADP + Hg <-> NADPH + H+ + Hg2+ in the cytosol_0. Hg:NADP+ oxidoreductase (EC 1.16.1.1), encoded by Photobacterium_sp._A22_bc66__testmultiplegenomes.RAST.CDS.1899.

Selenocompound metabolism
- H2O + ATP + Selenide -> Phosphate + AMP + 2 H+ + Selenophosphate in the cytosol_0. ATP:selenide, water phosphotransferase (EC 2.7.9.3), encoded by Photobacterium_sp._A22_bc66__testmultiplegenomes.RAST.CDS.1372 or Photobacterium_sp._A22_bc66__testmultiplegenomes.RAST.CDS.4345.

long-chain fatty acid activation
- ATP + CoA + ocdca -> PPi + AMP + H+ + strcoa in the cytosol_0. acyl coenzyme A ligase (EC 6.2.1.3), encoded by Photobacterium_sp._A22_bc66__testmultiplegenomes.RAST.CDS.5184 or Photobacterium_sp._A22_bc66__testmultiplegenomes.RAST.CDS.18 or Photobacterium_sp._A22_bc66__testmultiplegenomes.RAST.CDS.2706 or Photobacterium_sp._A22_bc66__testmultiplegenomes.RAST.CDS.2294 or Photobacterium_sp._A22_bc66__testmultiplegenomes.RAST.CDS.4414 or Photobacterium_sp._A22_bc66__testmultiplegenomes.RAST.CDS.2958 or Photobacterium_sp._A22_bc66__testmultiplegenomes.RAST.CDS.2705.
- ATP + CoA + Myristic acid -> PPi + AMP + H+ + Myristoyl-CoA in the cytosol_0. acyl coenzyme A ligase (EC 6.2.1.3), encoded by Photobacterium_sp._A22_bc66__testmultiplegenomes.RAST.CDS.2705 or Photobacterium_sp._A22_bc66__testmultiplegenomes.RAST.CDS.2958 or Photobacterium_sp._A22_bc66__testmultiplegenomes.RAST.CDS.2294 or Photobacterium_sp._A22_bc66__testmultiplegenomes.RAST.CDS.4414 or Photobacterium_sp._A22_bc66__testmultiplegenomes.RAST.CDS.5184 or Photobacterium_sp._A22_bc66__testmultiplegenomes.RAST.CDS.2706 or Photobacterium_sp._A22_bc66__testmultiplegenomes.RAST.CDS.18.

L-valine degradation I
- FADH2 + Methacrylyl-CoA -> FAD + H+ + Isobutyryl-CoA in the cytosol_0. isobutyryl CoA dehydrogenase (EC 1.3.8.-), encoded by Photobacterium_sp._A22_bc66__testmultiplegenomes.RAST.CDS.4079.

superpathway of histidine, purine, and pyrimidine biosynthesis
- S-Dihydroorotate + Ubiquinone-8 -> Orotate + Ubiquinol-8 in the cytosol_0. S dihydroorotate quinone oxidoreductase (EC 1.3.3.1, 1.3.5.2), encoded by Photobacterium_sp._A22_bc66__testmultiplegenomes.RAST.CDS.2231.

9-decynoate biosynthesis
- ATP + Decanoate + ACP -> PPi + AMP + H+ + Decanoyl-ACP in the cytosol_0. acyl-[acyl-carrier-protein] synthetase  (n-C10:0) (EC 6.2.1.20), encoded by Photobacterium_sp._A22_bc66__testmultiplegenomes.RAST.CDS.1340 or (Photobacterium_sp._A22_bc66__testmultiplegenomes.RAST.CDS.2829 or Photobacterium_sp._A22_bc66__testmultiplegenomes.RAST.CDS.4594 or Photobacterium_sp._A22_bc66__testmultiplegenomes.RAST.CDS.4595).

muropeptide degradation
- L-alanine-D-glutamate <-> L-alanine-L-glutamate in the cytosol_0. L-alanyl-gamma-glutamate epimerase (EC 5.1.1.-, 5.1.1.20), encoded by Photobacterium_sp._A22_bc66__testmultiplegenomes.RAST.CDS.2108.

superpathway of purine nucleotides de novo biosynthesis II
- ATP + Formate + GAR -> ADP + Phosphate + H+ + N-Formyl-GAR in the cytosol_0. glycinamide ribonucleotide transformylase (EC 2.1.2.-), encoded by Photobacterium_sp._A22_bc66__testmultiplegenomes.RAST.CDS.2284.

beta-alanine biosynthesis II
- ATP + CoA + Propionate -> PPi + AMP + H+ + Propionyl-CoA in the cytosol_0. Propanoate:CoA ligase (AMP-forming) (EC 6.2.1.1, 6.2.1.17), encoded by Photobacterium_sp._A22_bc66__testmultiplegenomes.RAST.CDS.4471 or Photobacterium_sp._A22_bc66__testmultiplegenomes.RAST.CDS.4472.

thiamine diphosphate biosynthesis I (E. coli)
- 2 H+ + 4-Amino-2-methyl-5-diphosphomethylpyrimidine + (2R,5Z)-4-methyl-5-[2-(phosphonatooxy)ethylidene]-2,5-dihydro-1,3-thiazole-2-carboxylate -> CO2 + PPi + Thiamine phosphate in the cytosol_0. thiamin phosphate synthase (EC 2.5.1.3), encoded by Photobacterium_sp._A22_bc66__testmultiplegenomes.RAST.CDS.422 or Photobacterium_sp._A22_bc66__testmultiplegenomes.RAST.CDS.1633.

base-degraded thiamine salvage
- H2O + H+ + (4-amino-2-methylpyrimidin-5-yl)methanaminium <-> NH3 + Toxopyrimidine in the cytosol_0. 4-amino-5-aminomethyl-2-methylpyrimidine aminohydrolase (EC 3.5.99.2), encoded by Photobacterium_sp._A22_bc66__testmultiplegenomes.RAST.CDS.5298.

thiazole biosynthesis II (aerobic bacteria)
- PPi + Adenylated-ThiS-Proteins -> ATP + C-terminal Gly-Gly residue in the cytosol_0. ATP:[ThiS] adenylyltransferase (EC 2.7.7.73, 2.7.7.M15), encoded by Photobacterium_sp._A22_bc66__testmultiplegenomes.RAST.CDS.423.
- 2 H2O + H+ + (2R,5Z)-4-methyl-5-[2-(phosphonatooxy)ethylidene]-2,5-dihydro-1,3-thiazole-2-carboxylate + C-terminal Gly-Gly residue -> 1-deoxy-D-xylulose5-phosphate + Iminoglycine + C-terminal Gly-NH-CH(2)-C(O)SH residue in the cytosol_0. thiazole synthase (EC 2.8.1.10), encoded by Photobacterium_sp._A22_bc66__testmultiplegenomes.RAST.CDS.425.

bis(guanylyl molybdenum cofactor) biosynthesis
- H+ + Molybdopterin + Mo-molybdopterin <-> H2O + bis(molybdenum cofactor) in the cytosol_0. rxn41683_c0, encoded by Photobacterium_sp._A22_bc66__testmultiplegenomes.RAST.CDS.2114.
- 2 GTP + bis(molybdenum cofactor) <-> 2 PPi + bis(guanylyl molybdopterin) cofactor in the cytosol_0. rxn44539_c0 (EC 2.7.7.77), encoded by Photobacterium_sp._A22_bc66__testmultiplegenomes.RAST.CDS.2114.

L-lysine degradation VII
- H2O2 + 2-Oxo-6-aminocaproate -> H2O + CO2 + 5-Aminopentanoate in the cytosol_0. RXN-8243, encoded by unknown gene.

cytidylyl molybdenum cofactor biosynthesis
- CTP + Mo-molybdopterin <-> PPi + MCD in the cytosol_0. molybdenum cofactor cytidylyltransferase (EC 2.7.7.76), encoded by Photobacterium_sp._A22_bc66__testmultiplegenomes.RAST.CDS.1965 or Photobacterium_sp._A22_bc66__testmultiplegenomes.RAST.CDS.1966.

prenylated FMNH2 biosynthesis
- FMNH2 + DMAP <-> Phosphate + 3,3,4,5-tetramethyl-7-[(2S,3S,4R)-2,3,4-trihydroxy-5-(phosphonatooxy)pentyl]-2,3-dihydro-1H,7H-naphtho[1,8-fg]pteridine-9,11(8H,10H)-dione in the cytosol_0. rxn46694_c0 (EC 2.5.1.129), encoded by Photobacterium_sp._A22_bc66__testmultiplegenomes.RAST.CDS.59.

biotin biosynthesis II
- L-Lysine + 8-Amino-7-oxononanoate <-> 7-8-Diaminononanoate + Allysine in the cytosol_0. L-lysine:8-amino-7-oxononanoate aminotransferase (EC 2.6.1.105), encoded by Photobacterium_sp._A22_bc66__testmultiplegenomes.RAST.CDS.1644.

thiazole biosynthesis I (facultative anaerobic bacteria)
- NADPH + S-Adenosyl-L-methionine + L-Tyrosine <-> NADP + L-Methionine + p-Cresol + 5'-Deoxyadenosine + Iminoglycine in the cytosol_0. rxn42709_c0 (EC 4.1.99.19), encoded by Photobacterium_sp._A22_bc66__testmultiplegenomes.RAST.CDS.426.

guanylyl molybdenum cofactor biosynthesis
- GTP + Mo-molybdopterin <-> PPi + MGD in the cytosol_0. MobA (EC 2.7.7.77), encoded by Photobacterium_sp._A22_bc66__testmultiplegenomes.RAST.CDS.2114.

pyruvate fermentation to acetate and lactate I
- NAD + CoA + Pyruvate -> NADH + CO2 + Acetyl-CoA in the cytosol_0. pyruvate:NAD+ 2-oxidoreductase (CoA-acetylating) (EC 1.2.1.-, 1.2.1.M10, 1.2.4.1), encoded by Photobacterium_sp._A22_bc66__testmultiplegenomes.RAST.CDS.610 or Photobacterium_sp._A22_bc66__testmultiplegenomes.RAST.CDS.804 or Photobacterium_sp._A22_bc66__testmultiplegenomes.RAST.CDS.806 or (Photobacterium_sp._A22_bc66__testmultiplegenomes.RAST.CDS.3810 or Photobacterium_sp._A22_bc66__testmultiplegenomes.RAST.CDS.805).

S-methyl-5'-thioadenosine degradation III
- H2O + H+ + 5-Methylthioadenosine -> NH3 + 5'-Deoxy-5'-methylthioinosine in the cytosol_0. S methyl 5 thioadenosine amidohydrolase (EC 3.5.4.31), encoded by Photobacterium_sp._A22_bc66__testmultiplegenomes.RAST.CDS.3840.

bis(tungstenpterin) cofactor biosynthesis
- H2O [cytosol_0] + ATP [cytosol_0] + tungstate [extracellular_0] -> ADP [cytosol_0] + Phosphate [cytosol_0] + H+ [cytosol_0] + tungstate [cytosol_0]. tungstate transport via ABC system (periplasm) (EC 7.3.2.g), encoded by Photobacterium_sp._A22_bc66__testmultiplegenomes.RAST.CDS.2115 or Photobacterium_sp._A22_bc66__testmultiplegenomes.RAST.CDS.2116 or Photobacterium_sp._A22_bc66__testmultiplegenomes.RAST.CDS.2117.

methylerythritol phosphate pathway I
- H2O + 1-Hydroxy-2-methyl-2-butenyl 4-diphosphate + Oxidized-flavodoxins <-> 2 H+ + 2-C-methyl-D-erythritol2-4-cyclodiphosphate + Reduced-flavodoxins in the cytosol_0. rxn43581_c0 (EC 1.17.7.3), encoded by Photobacterium_sp._A22_bc66__testmultiplegenomes.RAST.CDS.3249.

lipoate biosynthesis and incorporation III (Bacillus)
- Octanoyl-ACP + Gcv-H <-> H+ + ACP + N(6)-octanoyl-L-lysine residue in the cytosol_0. octanoyl:GcvH transferase (EC 2.3.1.181), encoded by Photobacterium_sp._A22_bc66__testmultiplegenomes.RAST.CDS.1069.

glycogen degradation I
- Phosphate + Maltotetraose -> Glucose-1-phosphate + Amylotriose in the cytosol_0. maltodextrin phosphorylase (EC 2.4.1.1), encoded by Photobacterium_sp._A22_bc66__testmultiplegenomes.RAST.CDS.3667 or Photobacterium_sp._A22_bc66__testmultiplegenomes.RAST.CDS.3666.

iron reduction and absorption
- 2 Fe2+ + NAD + H+ -> 2 fe3 + NADH in the cytosol_0. Fe2 plus NAD plus oxidoreductase (EC 1.16.1.7), encoded by unknown gene.